Organism: Acetomicrobium hydrogeniformans ATCC BAA-1850. Proteins placed by automatic annotation (unreviewed entries).

Member: lipid IVA 3-deoxy-D-manno-octulosonic acid transferase (EC 2.4.99.12). Genes: HMPREF1705_02907 (A0A0T5XBI7)
  lipid IVA (E. coli) + CMP-3-deoxy-beta-D-manno-octulosonate = alpha-Kdo-(2->6)-lipid IVA (E. coli) + CMP + H(+) [RHEA:28066]

Pathway: LPS core biosynthesis (bacterial outer membrane biogenesis) in Acetomicrobium hydrogeniformans ATCC BAA-1850.
